Organism: Rattus norvegicus (translated from human by orthology)

Regulation collected from pathway and interaction resources:
1. Binding partners, no direction known: Arl6ip5 [HPRD, IntAct, SPIKE; PMID 15757671, 30021884]; Ccr5 [HPRD, SPIKE; PMID 15757671]

Target: Praf2
Identifier: A0A0G2JTX2